One subsystem of AGORA2 Tetragenococcus koreensis KCTC 3924, a genome-scale metabolic model of Tetragenococcus koreensis KCTC 3924, version 2.01: 5 reactions and 6 genes.

1. Hydroxymethylglutaryl CoA synthase, EC 2.3.3.10
   Coenzyme A + proton + Hydroxymethylglutaryl-CoA <=> Acetoacetyl-CoA + Acetyl-CoA + Water  (cytosol)
   Genes: Tetragenococcus_koreensis_KCTC_3924__.RAST.CDS.194

2. Mevalonate Kinase (ATP) Cytosol
   ATP + (R)-mevalonate => (R)-5-phosphonatomevalonate(3-) + ADP + proton  (cytosol)
   Genes: Tetragenococcus_koreensis_KCTC_3924__.RAST.CDS.1919

3. Phosphomevalonate Kinase, Cytosol
   (R)-5-phosphonatomevalonate(3-) + ATP => (R)-5-Diphosphomevalonate + ADP  (cytosol)
   Genes: Tetragenococcus_koreensis_KCTC_3924__.RAST.CDS.1921

4. Diphosphomevalonate Decarboxylase, Cytosol
   (R)-5-Diphosphomevalonate + ATP => ADP + Carbon dioxide + Isopentenyl diphosphate + hydrogenphosphate  (cytosol)
   Genes: Tetragenococcus_koreensis_KCTC_3924__.RAST.CDS.1920

5. Isopentenyl-Diphosphate D-Isomerase, EC 5.3.3.2
   Isopentenyl diphosphate <=> Dimethylallyl diphosphate  (cytosol)
   Genes: Tetragenococcus_koreensis_KCTC_3924__.RAST.CDS.1647 or Tetragenococcus_koreensis_KCTC_3924__.RAST.CDS.1922

Subsystem: Squalene and cholesterol synthesis